hydroxyjasmonate sulfate biosynthesis

Organism: Cicer arietinum ICC4958
Source: Carietinum_icc4958Cyc enzyme list, placed on PMN pathways by enzyme name (computationally predicted pathway/genome database)

Identifier: PWY-6235
Synonyms: OHJA sulfate biosynthesis; hydroxyjasmonic acid sulfate biosynthesis
Pathway class: Jasmonate Biosynthesis
Linked pathways: a jasmonate -> jasmonic acid biosynthesis; (-)-jasmonate -> jasmonic acid biosynthesis
Evidence in the reference record: experimental
References: PMID 12637544

Summary (from the reference record of this pathway):
Jasmonates are an important class of compounds, related to jasmonic acid, found in many, if not all, plant species. These compounds may participate in a number of biological processes including resistance to herbivores and some pathogens, senescence, reproductive development, and protection against ozone (reviewed in [PMID 19025383, 16807821, 17513307]). Many different jasmonate precursors and jasmonate derivatives, including trans-12-hydroxyjasmonate (12-OHJA) and a 12-hydroxyjasmonate sulfate (12-OHJA sulfate) have been identified throughout the plant kingdom [PMID 17995915]. No biological activity has been attributed to the sulfated 12-OHJA derivative. Unlike the active compound, methyl JA, a 12-hydroxyjasmonate sulfate does not inhibit germination or root elongation in tomato seedlings [PMID 17995915]. Moreover, this is not likely to be a hydrolyzable storage form of hydroxyjasmonate because the Arabidopsis genome is not predicted to encode sulfatases [PMID 12637544]. The biological relevance of 12-OHJA is more ambiguous. trans-12-hydroxyjasmonate behaves the same as a 12-hydroxyjasmonate sulfate in root growth and germination assays in tomato, suggesting that it is also biologically inactive in that species [PMID 17995915]. However, 12-OHJA can induce tuber formation in potatoes. 12-OHJA also prompts distinct sets of transcriptional changes when compared to other jasmonates in tomato [PMID 17995915]. Neither of these compounds has been functionally characterized in Arabidopsis thaliana. Two enzymes are required for this biological pathway. To date, no hydroxylase capable of catalyzing the formation of trans-12-hydroxyjasmonate or an 11-hydroxyjasmonate have been identified. But, in vitro analyses have led to the indentification of an enzyme, sulfotransferase, capable of acting on both these substrates [PMID 12637544]. As seen with other aspects of the JA biosynthetic pathway, there may be multiple levels of regulation controlling the synthesis of these compounds. For example, transcript levels of the ST2A enzyme are up-regulated by its substrate, trans-12-hydroxyjasmonate indicating a possible feed-forward loop to tightly regulate the level of free 12-OHJA in Arabidopsis thaliana [PMID 12637544].

Reactions in order:
1. a jasmonate + dioxygen + NADPH + H+ => tuberonic acid + NADP+ + H2O (EC 1.14.13.dl; RXN-10450)
   enzyme: jasmonic acid 12-monooxygenase, encoded by Ca_28342
2. tuberonic acid + 3'-phosphoadenylyl-sulfate => adenosine 3',5'-bisphosphate + a 12-hydroxyjasmonate sulfate + H+ (EC 2.8.2; RXN-10451)
   no enzyme is linked to this step in the database

Genes (1): Ca_28342
